One subsystem of EMBL GEMs Flavobacterium sinopsychrotolerans CGMCC 1 8704, a genome-scale metabolic model of Flavobacterium sinopsychrotolerans CGMCC 1 8704: 3 reactions and 3 genes.
The model file names no subsystems; reactions are grouped by the subsystem or pathway that their identifiers have in BiGG, VMH, KEGG or MetaCyc, so a group may be only a fragment of its pathway.

reaction | equation | compartment | EC | gene rule | PMID
Adenylate kinase (Inorganic triphosphate) | AMP + Inorganic triphosphate ⇌ ADP + Diphosphate | cytosol | 2.7.4.3 | WP_091173626.1 | -
CMP deaminase | CMP + H+ + H2O → Ammonium + UMP | cytosol | 3.5.4.12 | WP_091166071.1 | -
CTP synthase  NH3 | ATP + Ammonium + UTP → ADP + CTP + 2 H+ + Phosphate | cytosol | 6.3.4.2 | WP_091171867.1 | -

Genes: WP_091173626.1, WP_091166071.1, WP_091171867.1

Subsystem: Nucleotide Metabolism